Organism: Helicobacter mustelae 12198. Proteins placed by automatic annotation (unreviewed entries).

Sub-pathway: GMP from XMP (L-Gln route)
Step 1 of 1: GMP synthase (glutamine-hydrolyzing) (EC 6.3.5.2). Genes: guaA (HMU12170, D3UIZ6)
  XMP + L-glutamine + ATP + H2O = GMP + L-glutamate + AMP + diphosphate + 2 H(+) [RHEA:11680]

Pathway: GMP biosynthesis (purine metabolism) in Helicobacter mustelae 12198.
